Organism: Kribbella jejuensis. Proteins placed by automatic annotation (unreviewed entries).

Sub-pathway: 2-hydroxy-3-oxobutyl phosphate from D-ribulose 5-phosphate
Step 1 of 1: 3,4-dihydroxy-2-butanone-4-phosphate synthase (EC 4.1.99.12). Genes: FB475_3480 (A0A542EVD5)
  D-ribulose 5-phosphate = (2S)-2-hydroxy-3-oxobutyl phosphate + formate + H(+) [RHEA:18457]
Step 1 of 1: 3,4-dihydroxy-2-butanone-4-phosphate synthase (EC 4.1.99.12); GTP cyclohydrolase II (EC 3.5.4.25). Genes: ribBA (FB475_1091, A0A542ENQ0)
  D-ribulose 5-phosphate = (2S)-2-hydroxy-3-oxobutyl phosphate + formate + H(+) [RHEA:18457]
  GTP + 4 H2O = 2,5-diamino-6-hydroxy-4-(5-phosphoribosylamino)-pyrimidine + formate + 2 phosphate + 3 H(+) [RHEA:23704]

Sub-pathway: 5-amino-6-(D-ribitylamino)uracil from GTP
Step 2 of 4: diaminohydroxyphosphoribosylaminopyrimidine deaminase (EC 3.5.4.26); 5-amino-6-(5-phosphoribosylamino)uracil reductase (EC 1.1.1.193). Genes: FB475_1094 (A0A542EP15)
  2,5-diamino-6-hydroxy-4-(5-phosphoribosylamino)-pyrimidine + H2O + H(+) = 5-amino-6-(5-phospho-D-ribosylamino)uracil + NH4(+) [RHEA:21868]
  5-amino-6-(5-phospho-D-ribitylamino)uracil + NADP(+) = 5-amino-6-(5-phospho-D-ribosylamino)uracil + NADPH + H(+) [RHEA:17845]

Sub-pathway: riboflavin from 2-hydroxy-3-oxobutyl phosphate and 5-amino-6-(D-ribitylamino)uracil
Step 1 of 2: 6,7-dimethyl-8-ribityllumazine synthase (EC 2.5.1.78). Genes: ribH (FB475_1090, A0A542ENQ6)
  (2S)-2-hydroxy-3-oxobutyl phosphate + 5-amino-6-(D-ribitylamino)uracil = 6,7-dimethyl-8-(1-D-ribityl)lumazine + phosphate + 2 H2O + H(+) [RHEA:26152]

Pathway: riboflavin biosynthesis (cofactor biosynthesis) in Kribbella jejuensis.
